A KEGG organism pathway
Organism: Aeromonas hydrophila MX16A (Prokaryotes > Bacteria > other Gammaproteobacteria > Aeromonas)
Derived from the reference map by orthology, which does not show that the pathway is active here.

[Reaction sequence 1]
1. L-Aspartate => 4-Phospho-L-aspartate. ATP + L-Aspartate <=> ADP + 4-Phospho-L-aspartate (R00480, EC 2.7.2.4). Catalysed by aspartate kinase: BOQ57_13165, BOQ57_19405; bifunctional aspartokinase / homoserine dehydrogenase 1: BOQ57_15475; bifunctional aspartokinase / homoserine dehydrogenase 2: BOQ57_02860.
2. 4-Phospho-L-aspartate => L-Aspartate 4-semialdehyde. L-Aspartate 4-semialdehyde + Orthophosphate + NADP+ <=> 4-Phospho-L-aspartate + NADPH + H+ (R02291, EC 1.2.1.11). Catalysed by aspartate-semialdehyde dehydrogenase: BOQ57_09805, BOQ57_13735.
3. L-Aspartate 4-semialdehyde <=> L-Homoserine. L-Homoserine + NAD+ <=> L-Aspartate 4-semialdehyde + NADH + H+ (R01773, EC 1.1.1.3). Catalysed by bifunctional aspartokinase / homoserine dehydrogenase 1: BOQ57_15475; bifunctional aspartokinase / homoserine dehydrogenase 2: BOQ57_02860. Alternatively: L-Homoserine + NADP+ <=> L-Aspartate 4-semialdehyde + NADPH + H+ (R01775, EC 1.1.1.3). Catalysed by bifunctional aspartokinase / homoserine dehydrogenase 1: BOQ57_15475; bifunctional aspartokinase / homoserine dehydrogenase 2: BOQ57_02860.
4. L-Homoserine => O-Phospho-L-homoserine. ATP + L-Homoserine <=> ADP + O-Phospho-L-homoserine (R01771, EC 2.7.1.39). Catalysed by homoserine kinase: BOQ57_15470.
5. O-Phospho-L-homoserine => L-Threonine. O-Phospho-L-homoserine + H2O <=> L-Threonine + Orthophosphate (R01466, EC 4.2.3.1). Catalysed by threonine synthase: BOQ57_03785, BOQ57_15465.

[Reaction sequence 2]
1. 3-Phospho-D-glycerate <=> 3-Phosphonooxypyruvate. 3-Phospho-D-glycerate + NAD+ <=> 3-Phosphonooxypyruvate + NADH + H+ (R01513, EC 1.1.1.95). Catalysed by D-3-phosphoglycerate dehydrogenase / 2-oxoglutarate reductase: BOQ57_14030, BOQ57_17170.
2. 3-Phosphonooxypyruvate <=> O-Phospho-L-serine. O-Phospho-L-serine + 2-Oxoglutarate <=> 3-Phosphonooxypyruvate + L-Glutamate (R04173, EC 2.6.1.52). Catalysed by phosphoserine aminotransferase: BOQ57_12600.
3. O-Phospho-L-serine => L-Serine. O-Phospho-L-serine + H2O <=> L-Serine + Orthophosphate (R00582, EC 3.1.3.3). Catalysed by phosphoserine phosphatase: BOQ57_19205.

[Reaction sequence 3]
1. Glycine + Lipoylprotein <=> [Protein]-S8-aminomethyldihydrolipoyllysine + CO2 (R03425, EC 1.4.4.2). Catalysed by glycine cleavage system P protein (glycine dehydrogenase): BOQ57_08430.
2. [Protein]-S8-aminomethyldihydrolipoyllysine + Tetrahydrofolate <=> Dihydrolipoylprotein + 5,10-Methylenetetrahydrofolate + Ammonia (R04125, EC 2.1.2.10). Catalysed by glycine cleavage system T protein (aminomethyltransferase): gcvT (BOQ57_08420).
3. Dihydrolipoylprotein => Lipoylprotein. Dihydrolipoylprotein + NAD+ <=> Lipoylprotein + NADH + H+ (R03815, EC 1.8.1.4). Catalysed by dihydrolipoyl dehydrogenase: BOQ57_20150.
4. From the substrate of step 2: Glycine + Tetrahydrofolate => Ammonia + 5,10-Methylenetetrahydrofolate. Glycine + Tetrahydrofolate + NAD+ <=> 5,10-Methylenetetrahydrofolate + Ammonia + CO2 + NADH + H+ (R01221, EC 1.4.1.27). Catalysed by glycine cleavage system P protein (glycine dehydrogenase): BOQ57_08430; dihydrolipoyl dehydrogenase: BOQ57_20150; glycine cleavage system T protein (aminomethyltransferase): gcvT; glycine cleavage system H protein: BOQ57_08425.

[Further reactions]
- Glycine <=> L-Serine. 5,10-Methylenetetrahydrofolate + Glycine + H2O <=> Tetrahydrofolate + L-Serine (R00945, EC 2.1.2.1). Catalysed by glycine hydroxymethyltransferase: glyA (BOQ57_17075).
- L-Serine => Pyruvate. L-Serine <=> Pyruvate + Ammonia (R00220, EC 4.3.1.17, 4.3.1.19). Catalysed by L-serine dehydratase: BOQ57_11950, BOQ57_11960; threonine dehydratase: BOQ57_21685.
- Glycine <=> L-2-Amino-3-oxobutanoic acid. Acetyl-CoA + Glycine <=> CoA + L-2-Amino-3-oxobutanoic acid (R00371, EC 2.3.1.29). Catalysed by glycine C-acetyltransferase: BOQ57_21835.
- Glycine <=> L-Allothreonine. L-Allothreonine <=> Glycine + Acetaldehyde (R06171, EC 4.1.2.49). Catalysed by L-allo-threonine aldolase: BOQ57_08800.
- L-Allothreonine => L-2-Amino-3-oxobutanoic acid. L-Allothreonine + NADP+ <=> L-2-Amino-3-oxobutanoic acid + NADPH + H+ (R10851, EC 1.1.1.381). Catalysed by 3-hydroxy acid dehydrogenase / malonic semialdehyde reductase: BOQ57_02425.
- L-Threonine => 2-Oxobutanoate. L-Threonine <=> 2-Oxobutanoate + Ammonia (R00996, EC 4.3.1.19). Catalysed by threonine dehydratase: BOQ57_21685.
- L-Threonine => L-2-Amino-3-oxobutanoic acid. L-Threonine + NAD+ <=> L-2-Amino-3-oxobutanoic acid + NADH + H+ (R01465, EC 1.1.1.103). Catalysed by threonine 3-dehydrogenase: BOQ57_21840.
- L-Serine <=> D-Serine (R00589, EC 5.1.1.10). Catalysed by amino-acid racemase: BOQ57_18740; amino-acid racemase: BOQ57_13355.
- D-Serine <=> Pyruvate. D-Serine <=> Pyruvate + Ammonia (R00221, EC 4.3.1.18). Catalysed by D-serine dehydratase: BOQ57_07015.
- L-Serine => Phosphatidylserine. CDP-diacylglycerol + L-Serine <=> CMP + Phosphatidylserine (R01800, EC 2.7.8.8). Catalysed by CDP-diacylglycerol---serine O-phosphatidyltransferase: pssA (BOQ57_01320).
- L-Serine => L-Tryptophan. L-Serine + Indoleglycerol phosphate <=> L-Tryptophan + D-Glyceraldehyde 3-phosphate + H2O (R02722, EC 4.2.1.20). Catalysed by tryptophan synthase alpha chain: BOQ57_15020; tryptophan synthase beta chain: BOQ57_15015.
- D-Glycerate <=> Hydroxypyruvate. D-Glycerate + NAD+ <=> Hydroxypyruvate + NADH + H+ (R01388, EC 1.1.1.29). Catalysed by glycerate dehydrogenase: BOQ57_16555.
- D-Glycerate => 2-Phospho-D-glycerate. D-Glycerate + ATP <=> 2-Phospho-D-glycerate + ADP (R08572, EC 2.7.1.165). Catalysed by glycerate 2-kinase: BOQ57_03135.
- 2-Phospho-D-glycerate <=> 3-Phospho-D-glycerate (R01518, EC 5.4.2.12). Catalysed by 2,3-bisphosphoglycerate-independent phosphoglycerate mutase: BOQ57_01360.

Name of this pathway: Glycine, serine and threonine metabolism - Aeromonas hydrophila MX16A
KEGG pathway aaj00260
Class: Metabolism > Amino acid metabolism

[Modules complete in this genome]
- Serine biosynthesis, glycerate-3P => serine (M00020)
- Threonine biosynthesis, aspartate => homoserine => threonine (M00018)
- Glycine cleavage system (M00621)
